One subsystem of 86105.3 (emmamglass/ProbioticsAndWomensHealth), a genome-scale metabolic model of Candidatus Jidaibacter acanthamoebae: 41 reactions.
The model file names no subsystems; reactions are grouped by the subsystem or pathway that their identifiers have in BiGG, VMH, KEGG or MetaCyc, so a group may be only a fragment of its pathway.

1. Cotransport of L-phenylalanine and H+
   2 L-Phenylalanine [extracellular] + 2 H+ [extracellular] ⇌ 2 L-Phenylalanine [cytosol] + 2 H+ [cytosol]

2. Chloride/Proton Antiport
   2 Cl- [extracellular] + H+ [extracellular] ⇌ H+ [cytosol] + 2 Cl- [cytosol]

3. Rxnbwi-115367.Ce
   Co2+ [extracellular] + H2O [extracellular] + ATP [cytosol] ⇌ ADP [cytosol] + Phosphate [cytosol] + H+ [cytosol] + Co2+ [cytosol]

4. Cotransport of L-histidine and H+
   2 L-Histidine [extracellular] + 2 H+ [extracellular] ⇌ 2 L-Histidine [cytosol] + 2 H+ [cytosol]

5. nitrite Reductase (Ubiquinole-8, periplasm)
   3 Ubiquinol-8 [extracellular] + H+ [extracellular] + Nitrite [extracellular] → 2 H2O [cytosol] + NH3 [cytosol] + 3 Ubiquinone-8 [cytosol]

6. Thiamine transport via diffusion (extracellular to periplasm)
   Thiamin [extracellular] ⇌ Thiamin [cytosol]

7. -
   L-Glutamate [extracellular] + L-Proline [extracellular] ⇌ L-Glutamate [cytosol] + L-Proline [cytosol]

8. L-tyrosine transport via diffusion (extracellular to periplasm)
   L-Tyrosine [extracellular] ⇌ L-Tyrosine [cytosol]

9. Cotransport of L-methionine and H+
   2 L-Methionine [extracellular] + 2 H+ [extracellular] ⇌ 2 L-Methionine [cytosol] + 2 H+ [cytosol]

10. TRANS-RXN-227.cm
   Citrulline [extracellular] ⇌ Citrulline [cytosol]

11. Cotransport of L-alanine and H+
   2 L-Alanine [extracellular] + 2 H+ [extracellular] ⇌ 2 L-Alanine [cytosol] + 2 H+ [cytosol]

12. Cotransport of L-leucine and H+
   2 H+ [extracellular] + 2 L-Leucine [extracellular] ⇌ 2 H+ [cytosol] + 2 L-Leucine [cytosol]

13. sulfate transport via sodium symport
   Sulfate [extracellular] + 2 Na+ [extracellular] ⇌ Sulfate [cytosol] + 2 Na+ [cytosol]

14. Trithionate Reductase
   Trithionate [extracellular] + Ubiquinol-8 [extracellular] ⇌ Sulfite [cytosol] + H2S2O3 [cytosol] + Ubiquinone-8 [cytosol]

15. TRANS-RXN0-240.cp
   BIOT [extracellular] ⇌ BIOT [cytosol]

16. D-glutamate transport in via sodium symport
   D-Glutamate [extracellular] + Na+ [extracellular] ⇌ D-Glutamate [cytosol] + Na+ [cytosol]

17. Cotransport of L-cysteine and H+
   2 L-Cysteine [extracellular] + 2 H+ [extracellular] ⇌ 2 H+ [cytosol] + 2 L-Cysteine [cytosol]

18. deoxycytidine transport via diffusion (extracellular to periplasm)
   Deoxycytidine [extracellular] ⇌ Deoxycytidine [cytosol]

19. Nicotinamide Transport
   Nicotinamide [extracellular] ⇌ Nicotinamide [cytosol]

20. manganese transport in via permease (no H+)
   Mn2+ [extracellular] ⇌ Mn2+ [cytosol]

21. MAN6P transport in/out via proton symport
   D-mannose-6-phosphate [extracellular] + H+ [extracellular] ⇌ H+ [cytosol] + D-mannose-6-phosphate [cytosol]

22. Mannose-6-phosphate transport via phosphate antiport (periplasm)
   2 Phosphate [extracellular] + D-mannose-6-phosphate [extracellular] ⇌ 2 Phosphate [cytosol] + D-mannose-6-phosphate [cytosol]

23. Light_rxn_2
   3 ADP [cytosol] + 3 Phosphate [extracellular] + 14 H+ [extracellular] ⇌ 3 H2O [cytosol] + 3 ATP [cytosol] + 11 H+ [cytosol]

24. Vitamin B6 Transport (Plasma Membrane)
   Pyridoxol [extracellular] ⇌ Pyridoxol [cytosol]

25. Light_rxn_1
   2 NADPH [cytosol] + O2 [cytosol] + 14 H+ [cytosol] → 2 H2O [extracellular] + 2 NADP [cytosol] + 12 H+ [extracellular]

26. tryptophan uptake
   L-Tryptophan [extracellular] ⇌ L-Tryptophan [cytosol]

27. Nonpolar-Amino-Acid-Transporting Atpase, EC 3.6.3.22
   L-Valine [extracellular] + H2O [extracellular] + ATP [cytosol] → ADP [cytosol] + Phosphate [cytosol] + H+ [cytosol] + L-Valine [cytosol]

28. Folate Transport (Plasma Membrane)
   Folate [extracellular] ⇌ Folate [cytosol]

29. magnesium transport in/out via permease (no H+), EC 1.A.35.-.-
   Mg [extracellular] ⇌ Mg [cytosol]

30. Riboflavin permease
   Riboflavin [extracellular] ⇌ Riboflavin [cytosol]

31. deoxyadenosine transport via diffusion (extracellular to periplasm)
   Deoxyadenosine [extracellular] ⇌ Deoxyadenosine [cytosol]

32. calcium efflux  via ABC system, EC 3.6.3.-, 3.6.3.8, 7.2.2.h
   H2O [extracellular] + ATP [cytosol] + Ca2+ [extracellular] ⇌ ADP [cytosol] + Phosphate [cytosol] + Ca2+ [cytosol] + H+ [cytosol]

33. D-Glucose Transport Via Pep:Pyr Pts
   D-Glucose [extracellular] + Phosphoenolpyruvate [cytosol] → Pyruvate [cytosol] + D-glucose-6-phosphate [cytosol]

34. Aspartate:Na+ symporter
   L-Aspartate [extracellular] + Na+ [extracellular] ⇌ L-Aspartate [cytosol] + Na+ [cytosol]

35. L-asparagine transport via ABC system (periplasm), EC 3.6.3.21
   H2O [extracellular] + ATP [cytosol] + L-Asparagine [extracellular] → ADP [cytosol] + Phosphate [cytosol] + H+ [cytosol] + L-Asparagine [cytosol]

36. L-threonine transport via diffusion (extracellular to periplasm)
   L-Threonine [extracellular] ⇌ L-Threonine [cytosol]

37. sodium independent glutamine/arginine exchange
   L-Arginine [extracellular] + L-Glutamine [extracellular] ⇌ L-Arginine [cytosol] + L-Glutamine [cytosol]

38. Cotransport of L-glycine and H+
   2 Glycine [extracellular] + 2 H+ [extracellular] ⇌ 2 Glycine [cytosol] + 2 H+ [cytosol]

39. Atp Phosphohydrolase (Polar-Amino-Acid-Importing), EC 3.6.3.21
   L-Lysine [extracellular] + H2O [extracellular] + ATP [cytosol] → ADP [cytosol] + Phosphate [cytosol] + L-Lysine [cytosol] + H+ [cytosol]

40. Cotransport of L-serine and H+
   2 L-Serine [extracellular] + 2 H+ [extracellular] ⇌ 2 L-Serine [cytosol] + 2 H+ [cytosol]

41. Nonpolar-Amino-Acid-Transporting Atpase, EC 3.6.3.22
   L-Isoleucine [extracellular] + H2O [extracellular] + ATP [cytosol] → ADP [cytosol] + Phosphate [cytosol] + H+ [cytosol] + L-Isoleucine [cytosol]

Subsystem: Transport